MapMan bin: Cell wall organisation > pectin > xylogalacturonan
Species: Aegilops tauschii
Database: MapMan bin assignment (PLAZA 5.0)
Identifier: 21.3.4
Parent bin: Cell wall organisation > pectin
Child terms with annotated genes: Cell wall organisation > pectin > xylogalacturonan > biosynthesis (2)

Cell wall organisation > pectin > xylogalacturonan > biosynthesis (2):
- AET5Gv20114400
- AET6Gv20586500
